Organism: Alteromonas aestuariivivens. Proteins placed by automatic annotation (unreviewed entries).

Sub-pathway: glutathione from L-cysteine and L-glutamate
Step 1 of 2: glutamate--cysteine ligase (EC 6.3.2.2). Genes: gshA (DXV75_11090, A0A3D8M669)
  L-cysteine + L-glutamate + ATP = gamma-L-glutamyl-L-cysteine + ADP + phosphate + H(+) [RHEA:13285]
Step 2 of 2: glutathione synthase (EC 6.3.2.3). Genes: gshB (DXV75_00835, A0A3D8MF70)
  gamma-L-glutamyl-L-cysteine + glycine + ATP = glutathione + ADP + phosphate + H(+) [RHEA:13557]

Pathway: glutathione biosynthesis (sulfur metabolism) in Alteromonas aestuariivivens.
